Atrazine degradation in Mariniplasma anaerobium
Subsystem of Mariniplasma_anaerobium (FreilichLab/Supplementary_methanogenesis), a genome-scale metabolic model of Mariniplasma anaerobium. It holds 4 reactions and 2 genes.
The model file names no subsystems; reactions are grouped by the subsystem or pathway that their identifiers have in BiGG, VMH, KEGG or MetaCyc, so a group may be only a fragment of its pathway.

1. rxn04779, EC 3.5.4.-
   H2O + Cyromazine + H+ <-> NH3 + N-Cyclopropylammeline  (cytosol_0)
   Genes: fig_6666666_941704_peg_871

2. rxn04780, EC 3.5.4.-
   H2O + N-Cyclopropylammeline + H+ <-> N-Cyclopropylammelide + NH3  (cytosol_0)
   Genes: fig_6666666_941704_peg_871

3. rxn04781, EC 3.5.4.-
   H2O + N-Cyclopropylammelide + H+ <-> Cyclopropylamine + Cyanuric acid  (cytosol_0)
   Genes: fig_6666666_941704_peg_871

4. biuret amidohydrolase, EC 3.5.1.84
   H2O + Biuret <-> NH3 + Allophanate  (cytosol_0)
   Genes: fig_6666666_941704_peg_1450

Genes: fig_6666666_941704_peg_871, fig_6666666_941704_peg_1450